Isopentenyl diphosphate biosynthesis via DXP pathway in Sphingomonas jatrophae

Class: Isoprenoid biosynthesis. Proteins placed by automatic annotation (unreviewed entries).

Sub-pathway: isopentenyl diphosphate from 1-deoxy-D-xylulose 5-phosphate
Step 1 of 6: 1-deoxy-D-xylulose-5-phosphate reductoisomerase (EC 1.1.1.267). Genes: dxr (SAMN05192580_0632, A0A1I6JPI2)
  2-C-methyl-D-erythritol 4-phosphate + NADP(+) = 1-deoxy-D-xylulose 5-phosphate + NADPH + H(+) [RHEA:13717]
Step 3 of 6: 4-(cytidine 5'-diphospho)-2-C-methyl-D-erythritol kinase (EC 2.7.1.148). Genes: ispE (SAMN05192580_0329, A0A1I6JIZ9)
  4-CDP-2-C-methyl-D-erythritol + ATP = 4-CDP-2-C-methyl-D-erythritol 2-phosphate + ADP + H(+) [RHEA:18437]
Step 4 of 6: 2-C-methyl-D-erythritol 2,4-cyclodiphosphate synthase (EC 4.6.1.12); 2-C-methyl-D-erythritol 4-phosphate cytidylyltransferase (EC 2.7.7.60). Genes: ispDF (SAMN05192580_0613, A0A1I6JP45)
  4-CDP-2-C-methyl-D-erythritol 2-phosphate = 2-C-methyl-D-erythritol 2,4-cyclic diphosphate + CMP [RHEA:23864]
  2-C-methyl-D-erythritol 4-phosphate + CTP + H(+) = 4-CDP-2-C-methyl-D-erythritol + diphosphate [RHEA:13429]
Step 5 of 6: (E)-4-hydroxy-3-methylbut-2-enyl-diphosphate synthase (flavodoxin) (EC 1.17.7.3). Genes: ispG (SAMN05192580_3182, A0A1I6LS97)
  (2E)-4-hydroxy-3-methylbut-2-enyl diphosphate + oxidized [flavodoxin] + H2O + 2 H(+) = 2-C-methyl-D-erythritol 2,4-cyclic diphosphate + reduced [flavodoxin] [RHEA:43604]
Step 6 of 6: 4-hydroxy-3-methylbut-2-enyl diphosphate reductase (EC 1.17.7.4). Genes: ispH (SAMN05192580_2257, A0A1I6L423)
  isopentenyl diphosphate + 2 oxidized [2Fe-2S]-[ferredoxin] + H2O = (2E)-4-hydroxy-3-methylbut-2-enyl diphosphate + 2 reduced [2Fe-2S]-[ferredoxin] + 2 H(+) [RHEA:24488]
  dimethylallyl diphosphate + 2 oxidized [2Fe-2S]-[ferredoxin] + H2O = (2E)-4-hydroxy-3-methylbut-2-enyl diphosphate + 2 reduced [2Fe-2S]-[ferredoxin] + 2 H(+) [RHEA:24825]
